UDP-alpha-D-glucuronate biosynthesis in Sphingomonas aracearum

Class: Nucleotide-sugar biosynthesis. Proteins placed by automatic annotation (unreviewed entries).

Sub-pathway: UDP-alpha-D-glucuronate from UDP-alpha-D-glucose
Step 1 of 1: UDP-glucose 6-dehydrogenase (EC 1.1.1.22). Genes: DVW87_14685 (A0A369VR03)
  UDP-alpha-D-glucose + 2 NAD(+) + H2O = UDP-alpha-D-glucuronate + 2 NADH + 3 H(+) [RHEA:23596]
